Fc epsilon RI signaling pathway - Leopardus geoffroyi (Geoffroy's cat)
KEGG pathway lgf04664
Organism: Leopardus geoffroyi (Geoffroy's cat) (Eukaryotes > Animals > Mammals > Carnivora)
Projected from a reference pathway through KEGG orthologs, so not all of it need apply to this organism.
Class: Organismal Systems > Immune system

[Interactions and regulation (reference wiring, genes placed by orthology)]
  INPP5D inhibits Phosphatidylinositol-3,4,5-trisphosphate.
  Phosphatidylinositol-3,4,5-trisphosphate binds PLCG1/PLCG2.
  PLCG1/PLCG2 activates D-myo-Inositol 1,4,5-trisphosphate.
  LYN activates FCER1G, BTK and SYK by phosphorylation.
  LYN inhibits FYN.
  BTK activates PLCG1/PLCG2 by phosphorylation.
  FYN activates GAB2 by phosphorylation.
  GAB2 activates PIK3CD group (PIK3CD, PIK3CA, PIK3CB, PIK3R1, PIK3R2, 123597809 [PIK3R1_2_3]).
  PIK3CD group activates PDPK1 and RAC1/RAC2/RAC3.
  PDPK1 activates AKT2/AKT1/AKT3.
  RAC1/RAC2/RAC3 activates MAP2K4/MAP2K7 and MAP2K3/MAP2K6.
  MAP2K3/MAP2K6 activates MAPK12 group (MAPK12, MAPK11, MAPK14, MAPK13).
  MAP2K4/MAP2K7 activates MAPK8/MAPK10/MAPK9.
  SYK activates PLCG1/PLCG2, PIK3CD group, LCP2, VAV2/VAV3/VAV1 and LAT by phosphorylation.
  SYK activates GAB2.
  SYK binds FCER1G.
  LCP2 activates PLCG1/PLCG2 and VAV2/VAV3/VAV1.
  VAV2/VAV3/VAV1 activates RAC1/RAC2/RAC3.
  LAT activates GRB2.
  GRB2 activates SOS1/SOS2.
  SOS1/SOS2 activates HRAS/KRAS/NRAS.
  HRAS/KRAS/NRAS activates RAF1.
  RAF1 activates MAP2K1/MAP2K2.
  MAP2K1/MAP2K2 activates MAPK1/MAPK3 by phosphorylation.
  MAPK1/MAPK3 activates PLA2G4F group (PLA2G4F, PLA2G4D, PLA2G4E, PLA2G4A, 123581939 [PLA2G4]).
  PLA2G4F group activates Arachidonate.

[Genes]
  ALOX5 (123576762): arachidonate 5-lipoxygenase [K00461; EC 1.13.11.34]
  PIK3CD (123599786): phosphatidylinositol-4,5-bisphosphate 3-kinase catalytic subunit alpha/beta/delta [K00922; EC 2.7.1.153]
  PIK3CA (123611221): phosphatidylinositol-4,5-bisphosphate 3-kinase catalytic subunit alpha/beta/delta [K00922; EC 2.7.1.153]
  PIK3CB (123611503): phosphatidylinositol-4,5-bisphosphate 3-kinase catalytic subunit alpha/beta/delta [K00922; EC 2.7.1.153]
  PLCG1 (123580203): phosphatidylinositol phospholipase C, gamma-1 [K01116; EC 3.1.4.11]
  123597809: phosphoinositide-3-kinase regulatory subunit alpha/beta/delta [K02649]
  PIK3R1 (123606583): phosphoinositide-3-kinase regulatory subunit alpha/beta/delta [K02649]
  PIK3R2 (123607407): phosphoinositide-3-kinase regulatory subunit alpha/beta/delta [K02649]
  PRKCA (123603949): classical protein kinase C alpha type [K02677; EC 2.7.11.13]
  HRAS (123602147): GTPase HRas [K02833]
  INPP5D (123599649): phosphatidylinositol-3,4,5-trisphosphate 5-phosphatase 1 [K03084; EC 3.1.3.86]
  SOS1 (123581212): son of sevenless [K03099]
  SOS2 (123583804): son of sevenless [K03099]
  TNF (123609595): tumor necrosis factor superfamily, member 2 [K03156]
  GRB2 (123604564): growth factor receptor-bound protein 2 [K04364]
  RAF1 (123605995): RAF proto-oncogene serine/threonine-protein kinase [K04366; EC 2.7.11.1]
  MAP2K1 (123582852): mitogen-activated protein kinase kinase 1 [K04368; EC 2.7.12.2]
  MAP2K2 (123605114): mitogen-activated protein kinase kinase 2 [K04369; EC 2.7.12.2]
  MAPK1 (123587689): mitogen-activated protein kinase 1/3 [K04371; EC 2.7.11.24]
  MAPK3 (123589819): mitogen-activated protein kinase 1/3 [K04371; EC 2.7.11.24]
  RAC1 (123589226): Ras-related C3 botulinum toxin substrate 1 [K04392]
  MAP2K4 (123603027): mitogen-activated protein kinase kinase 4 [K04430; EC 2.7.12.2]
  MAP2K7 (123607320): mitogen-activated protein kinase kinase 7 [K04431; EC 2.7.12.2]
  MAP2K3 (123603147): mitogen-activated protein kinase kinase 3 [K04432; EC 2.7.12.2]
  MAP2K6 (123603984): mitogen-activated protein kinase kinase 6 [K04433; EC 2.7.12.2]
  MAPK8 (123576734): mitogen-activated protein kinase 8/9/10 (c-Jun N-terminal kinase) [K04440; EC 2.7.11.24]
  MAPK10 (123595735): mitogen-activated protein kinase 8/9/10 (c-Jun N-terminal kinase) [K04440; EC 2.7.11.24]
  MAPK9 (123601382): mitogen-activated protein kinase 8/9/10 (c-Jun N-terminal kinase) [K04440; EC 2.7.11.24]
  MAPK12 (123590106): p38 MAP kinase [K04441; EC 2.7.11.24]
  MAPK11 (123590107): p38 MAP kinase [K04441; EC 2.7.11.24]
  MAPK14 (123609628): p38 MAP kinase [K04441; EC 2.7.11.24]
  MAPK13 (123609632): p38 MAP kinase [K04441; EC 2.7.11.24]
  AKT2 (123578945): RAC serine/threonine-protein kinase [K04456; EC 2.7.11.1]
  AKT1 (123584351): RAC serine/threonine-protein kinase [K04456; EC 2.7.11.1]
  AKT3 (123585219): RAC serine/threonine-protein kinase [K04456; EC 2.7.11.1]
  IL3 (123600568): interleukin 3 [K04736]
  CSF2 (123600612): granulocyte-macrophage colony-stimulating factor [K05427]
  IL5 (123603474): interleukin 5 [K05428]
  IL4 (123600835): interleukin 4 [K05430]
  IL13 (123603484): interleukin 13 [K05435]
  FYN (123608871): tyrosine-protein kinase Fyn [K05703; EC 2.7.10.2]
  VAV2 (123593533): guanine nucleotide exchange factor VAV [K05730]
  VAV3 (123598355): guanine nucleotide exchange factor VAV [K05730]
  VAV1 (123605214): guanine nucleotide exchange factor VAV [K05730]
  LYN (123586240): tyrosine-protein kinase Lyn [K05854; EC 2.7.10.2]
  SYK (123593801): spleen tyrosine kinase [K05855; EC 2.7.10.2]
  PLCG2 (123577697): phosphatidylinositol phospholipase C, gamma-2 [K05859; EC 3.1.4.11]
  PDPK1 (123589772): 3-phosphoinositide dependent protein kinase-1 [K06276; EC 2.7.11.1]
  LCP2 (123610830): lymphocyte cytosolic protein 2 [K07361]
  LAT (123589763): linker for activation of T cells family member 1 [K07362]
  BTK (123594175): Bruton agammaglobulinemia tyrosine kinase [K07370; EC 2.7.10.2]
  KRAS (123591324): GTPase KRas [K07827]
  NRAS (123598503): GTPase NRas [K07828]
  RAC2 (123590366): Ras-related C3 botulinum toxin substrate 2 [K07860]
  RAC3 (123604163): Ras-related C3 botulinum toxin substrate 3 [K07861]
  FCER1G (123586276): high affinity immunoglobulin epsilon receptor subunit gamma [K07983]
  FCER1A (123586087): high affinity immunoglobulin epsilon receptor subunit alpha [K08089]
  GAB2 (123601101): GRB2-associated-binding protein 2 [K08091]
  PLA2G4F (123581929): cytosolic phospholipase A2 [K16342; EC 3.1.1.4]
  PLA2G4D (123581930): cytosolic phospholipase A2 [K16342; EC 3.1.1.4]
  PLA2G4E (123581931): cytosolic phospholipase A2 [K16342; EC 3.1.1.4]
  123581939: cytosolic phospholipase A2 [K16342; EC 3.1.1.4]
  PLA2G4A (123584988): cytosolic phospholipase A2 [K16342; EC 3.1.1.4]
  ALOX5AP (123593515): arachidonate 5-lipoxygenase-activating protein [K20735]
